EMBL GEMs Streptomyces purpureus KA281: Aromatic Compound degradation
Organism: Streptomyces purpureus KA281
7 reactions and 2 genes.
The model file names no subsystems; reactions are grouped by the subsystem or pathway that their identifiers have in BiGG, VMH, KEGG or MetaCyc, so a group may be only a fragment of its pathway.

- CoA + 4 H+ + O-Succinylbenzoyl-CoA <-> Succinyl-CoA + Benzoyl-CoA in the cytosol. Benzoylsuccinyl-CoA thiolase, no gene assigned.
- 4 H+ + Succinyl-CoA + Benzoate <-> Succinate + Benzoyl-CoA in the cytosol. Succinyl:benzoate CoA transferase, no gene assigned.
- 4-Hydroxybenzoate + Succinyl-CoA <-> Succinate + 4 hydroxybenoyl CoA in the cytosol. Succinyl:4-hydroxybenzoate CoA transferase, no gene assigned.
- H2O + NAD+ + Benzaldehyde -> 2 H+ + NADH + Benzoate in the cytosol. Benzaldehyde dehydrogenase (EC 1.2.1.29), encoded by WP_019889841.1.
- ATP + CoA + 4 H+ + Benzoate -> AMP + Diphosphate + Benzoyl-CoA in the cytosol. Benzoate CoA ligase (EC 6.2.1.25), encoded by WP_019890139.1.
- H2O + NAD+ + 4-Hydroxybenzaldehyde -> 4-Hydroxybenzoate + 2 H+ + NADH in the cytosol. VNDH 2 (EC 1.2.1.64), encoded by WP_019889841.1.
- 4-Hydroxybenzoate + ATP + CoA -> AMP + Diphosphate + 4 hydroxybenoyl CoA in the cytosol. 4-hydroxybenzoate--coenzyme A ligase (EC 6.2.1.27), encoded by WP_019890139.1.